Clusters of the STRING functional association network
Organism: Populus trichocarpa

Integral component of peroxisomal membrane, and Pex19 protein: A0A2K1WN79, A0A2K1XHR6, A0A2K1Z7C1, A0A2K1ZRM3, A0A2K1ZWM7, A0A2K2AHB9, A0A2K2BJ60, A0A3N7EQC8, A0A3N7FD14, A0A3N7GVH2, A0A3N7HHN5, A9PC81_POPTR, B9GVE5_POPTR, B9GYB5_POPTR, B9H7I9_POPTR, B9HYE2_POPTR, B9I2H0_POPTR, B9IC69_POPTR, B9IHT1_POPTR, B9MUJ4_POPTR, B9MUP3_POPTR, B9MVD9_POPTR, B9MZU8_POPTR
Integral component of peroxisomal membrane, and Pex19 protein: A0A2K1WN79, A0A2K1XHR6, A0A2K1Z7C1, A0A2K1ZRM3, A0A2K1ZWM7, A0A2K2AHB9, A0A2K2BJ60, A0A3N7EQC8, A0A3N7GVH2, A0A3N7HHN5, A9PC81_POPTR, B9GVE5_POPTR, B9GYB5_POPTR, B9H7I9_POPTR, B9HYE2_POPTR, B9I2H0_POPTR, B9MUP3_POPTR, B9MVD9_POPTR
Mixed, incl. Protein import into peroxisome membrane, and Peroxisome biogenesis: A0A2K1WN79, A0A2K1XHR6, A0A2K1ZRM3, A0A2K2AHB9, A0A2K2BJ60, A0A3N7EQC8, A0A3N7GVH2, A0A3N7HHN5, B9GYB5_POPTR, B9HYE2_POPTR, B9I2H0_POPTR, B9MUP3_POPTR, B9MVD9_POPTR
Peroxisome biogenesis, and Protein import into peroxisome membrane: A0A2K1WN79, A0A2K2BJ60, A0A3N7GVH2, A0A3N7HHN5, B9GYB5_POPTR
Protein import into peroxisome membrane, and Long-chain fatty acid transporter activity: A0A2K1XHR6, A0A2K2AHB9, B9HYE2_POPTR, B9I2H0_POPTR, B9MUP3_POPTR
Protein import into peroxisome matrix: A0A2K1XUZ7, A0A2K1Y126, A0A2K1YLJ8, A0A2K2CEL5, A0A3N7FQZ8, A0A3N7FVA0, B9GKY7_POPTR, B9H2H7_POPTR, B9HD18_POPTR, B9IER8_POPTR
Pex, N-terminal, and Peroxisome targeting sequence binding: A0A2K1Y126, A0A2K2CEL5, B9H2H7_POPTR, B9HD18_POPTR, B9IER8_POPTR
Protein import into peroxisome matrix: A0A2K1XUZ7, A0A2K1YLJ8, A0A3N7FQZ8, A0A3N7FVA0, B9GKY7_POPTR
Acyl CoA binding protein, and Class I peroxisomal membrane protein import: A0A2K1Y700, A0A2K1Y7Y0, A0A2K1Y802, U5FUE8_POPTR, U5GA48_POPTR, U7E1Z9_POPTR
Acyl CoA binding protein: A0A2K2BHL8, A0A2K2BWV5, A0A2K2CDG8, U5FNA8_POPTR, U5GJ16_POPTR
Linoleic acid epoxygenase activity, and Legume lectin domain: A0A2K1XG24, B9H1E7_POPTR, B9HF86_POPTR, B9I876_POPTR, U5G846_POPTR
Mixed, incl. START domain, and Mpv17 / PMP22 family: A0A2K1XFX2, A0A2K1Z0W8, A0A2K1ZLR3, A0A2K2ASD2, A0A3N7FDS6, A0A3N7FFK4, A0A3N7HAI8, B9HSG5_POPTR, B9HZY8_POPTR, B9N3J6_POPTR, U5FF66_POPTR
START domain, and Mpv17 / PMP22 family: A0A2K1XFX2, A0A2K1Z0W8, A0A2K1ZLR3, A0A3N7FFK4, A0A3N7HAI8, U5FF66_POPTR
Endosomal Sorting Complex Required For Transport (ESCRT), and Regulator of Vps4 activity in the MVB pathway: A0A2K1WXL9, A0A2K1YBF0, A0A2K1YJZ6, A0A2K1YKU7, A0A2K1YKV3, A0A2K1YT06, A0A2K1Z7W4, A0A2K1ZAD4, A0A2K2A0U9, A0A2K2A2Y4, A0A2K2B1Z1, A0A2K2BDE4, A0A2K2BRT6, A0A2K2BXH5, A0A2K2BZN0, A0A2K2C7G3, A0A2K2CD31, A0A2K2CD39, A0A3N7EKJ6, A0A3N7F334, A0A3N7F3Q6, A0A3N7F6G2, A0A3N7FC39, A0A3N7FF90, A0A3N7FRU0, A0A3N7GQB2, A9PBK3_POPTR, A9PE92_POPTR, B9GH53_POPTR, B9GKV8_POPTR, B9GRN7_POPTR, B9GTA9_POPTR, B9GVN3_POPTR, B9GXA7_POPTR, B9H1R8_POPTR, B9H261_POPTR, B9H4L4_POPTR, B9H7L1_POPTR, B9HEZ5_POPTR, B9HKM9_POPTR, B9HQW8_POPTR, B9HVG5_POPTR, B9HVJ9_POPTR, B9HVY7_POPTR, B9HWJ6_POPTR, B9HYZ8_POPTR, B9I5K5_POPTR, B9IF94_POPTR, B9IFT3_POPTR, B9IKF9_POPTR, B9N171_POPTR, B9N5E3_POPTR, U5FFU9_POPTR, U5FVC3_POPTR, U5GEC9_POPTR, U5GIW9_POPTR, U5GKL7_POPTR, U5GUN0_POPTR, U7E2C8_POPTR
Endosomal Sorting Complex Required For Transport (ESCRT), and Regulator of Vps4 activity in the MVB pathway: A0A2K1YJZ6, A0A2K1YKU7, A0A2K1YKV3, A0A2K1Z7W4, A0A2K1ZAD4, A0A2K2A0U9, A0A2K2A2Y4, A0A2K2B1Z1, A0A2K2BDE4, A0A2K2BRT6, A0A2K2BXH5, A0A2K2BZN0, A0A2K2CD31, A0A2K2CD39, A0A3N7EKJ6, A0A3N7F334, A0A3N7F3Q6, A0A3N7F6G2, A0A3N7FC39, A0A3N7FF90, A0A3N7FRU0, A9PBK3_POPTR, A9PE92_POPTR, B9GH53_POPTR, B9GKV8_POPTR, B9GRN7_POPTR, B9GTA9_POPTR, B9GVN3_POPTR, B9GXA7_POPTR, B9H1R8_POPTR, B9H261_POPTR, B9H4L4_POPTR, B9H7L1_POPTR, B9HEZ5_POPTR, B9HKM9_POPTR, B9HQW8_POPTR, B9HVG5_POPTR, B9HVJ9_POPTR, B9HVY7_POPTR, B9HWJ6_POPTR, B9HYZ8_POPTR, B9I5K5_POPTR, B9IF94_POPTR, B9IFT3_POPTR, B9IKF9_POPTR, B9N171_POPTR, B9N5E3_POPTR, U5FFU9_POPTR, U5FVC3_POPTR, U5GEC9_POPTR, U5GIW9_POPTR, U5GKL7_POPTR, U5GUN0_POPTR, U7E2C8_POPTR
Endosomal Sorting Complex Required For Transport (ESCRT): A0A2K1YJZ6, A0A2K1YKU7, A0A2K1YKV3, A0A2K1Z7W4, A0A2K1ZAD4, A0A2K2A0U9, A0A2K2A2Y4, A0A2K2BDE4, A0A2K2BRT6, A0A2K2BXH5, A0A2K2CD31, A0A2K2CD39, A0A3N7F3Q6, A0A3N7F6G2, A0A3N7FC39, A0A3N7FF90, A0A3N7FRU0, A9PBK3_POPTR, B9GH53_POPTR, B9GKV8_POPTR, B9GRN7_POPTR, B9GTA9_POPTR, B9GVN3_POPTR, B9GXA7_POPTR, B9H1R8_POPTR, B9H261_POPTR, B9H4L4_POPTR, B9H7L1_POPTR, B9HEZ5_POPTR, B9HKM9_POPTR, B9HQW8_POPTR, B9HVG5_POPTR, B9HVJ9_POPTR, B9HVY7_POPTR, B9HWJ6_POPTR, B9HYZ8_POPTR, B9I5K5_POPTR, B9IFT3_POPTR, B9IKF9_POPTR, B9N171_POPTR, B9N5E3_POPTR, U5FFU9_POPTR, U5FVC3_POPTR, U5GEC9_POPTR, U5GIW9_POPTR, U5GKL7_POPTR, U5GUN0_POPTR, U7E2C8_POPTR
Endosomal Sorting Complex Required For Transport (ESCRT): A0A2K1YJZ6, A0A2K1YKU7, A0A2K1YKV3, A0A2K1Z7W4, A0A2K1ZAD4, A0A2K2A0U9, A0A2K2A2Y4, A0A2K2BDE4, A0A2K2BRT6, A0A2K2BXH5, A0A2K2CD31, A0A2K2CD39, A0A3N7F3Q6, A0A3N7F6G2, A0A3N7FC39, A0A3N7FF90, A0A3N7FRU0, A9PBK3_POPTR, B9GH53_POPTR, B9GKV8_POPTR, B9GRN7_POPTR, B9GTA9_POPTR, B9GVN3_POPTR, B9GXA7_POPTR, B9H1R8_POPTR, B9H4L4_POPTR, B9HEZ5_POPTR, B9HKM9_POPTR, B9HQW8_POPTR, B9HVG5_POPTR, B9HVJ9_POPTR, B9HVY7_POPTR, B9HYZ8_POPTR, B9IFT3_POPTR, B9IKF9_POPTR, B9N171_POPTR, B9N5E3_POPTR, U5FFU9_POPTR, U5FVC3_POPTR, U5GEC9_POPTR, U5GIW9_POPTR, U5GKL7_POPTR, U5GUN0_POPTR
Endosomal Sorting Complex Required For Transport (ESCRT): A0A2K1YJZ6, A0A2K1YKV3, A0A2K1ZAD4, A0A2K2A0U9, A0A2K2A2Y4, A0A2K2BDE4, A0A2K2BRT6, A0A2K2CD39, A0A3N7F3Q6, A0A3N7F6G2, A0A3N7FC39, A0A3N7FF90, A0A3N7FRU0, A9PBK3_POPTR, B9GH53_POPTR, B9GKV8_POPTR, B9GRN7_POPTR, B9GTA9_POPTR, B9GVN3_POPTR, B9GXA7_POPTR, B9H1R8_POPTR, B9H4L4_POPTR, B9HEZ5_POPTR, B9HKM9_POPTR, B9HQW8_POPTR, B9HVG5_POPTR, B9HVJ9_POPTR, B9HVY7_POPTR, B9HYZ8_POPTR, B9IFT3_POPTR, B9IKF9_POPTR, B9N171_POPTR, B9N5E3_POPTR, U5FFU9_POPTR, U5FVC3_POPTR, U5GEC9_POPTR, U5GKL7_POPTR, U5GUN0_POPTR
ESCRT complex: A0A2K1YJZ6, A0A2K1YKV3, A0A2K2A0U9, A0A2K2A2Y4, A0A2K2BDE4, A0A2K2BRT6, A0A3N7F6G2, A0A3N7FF90, A9PBK3_POPTR, B9GKV8_POPTR, B9GRN7_POPTR, B9GTA9_POPTR, B9GXA7_POPTR, B9H4L4_POPTR, B9HEZ5_POPTR, B9HVG5_POPTR, B9HYZ8_POPTR, B9IFT3_POPTR, B9IKF9_POPTR, B9N171_POPTR, U5FFU9_POPTR, U5GKL7_POPTR, U5GUN0_POPTR
ESCRT complex: A0A2K2A0U9, A0A2K2A2Y4, A0A2K2BDE4, A0A2K2BRT6, A0A3N7FF90, A9PBK3_POPTR, B9GRN7_POPTR, B9GTA9_POPTR, B9GXA7_POPTR, B9H4L4_POPTR, B9HEZ5_POPTR, B9HVG5_POPTR, B9HYZ8_POPTR, B9IFT3_POPTR, B9IKF9_POPTR, U5FFU9_POPTR, U5GKL7_POPTR, U5GUN0_POPTR
ESCRT III complex: A0A2K2A2Y4, A0A3N7FF90, B9GTA9_POPTR, B9HEZ5_POPTR, U5FFU9_POPTR, U5GKL7_POPTR
ESCRT assembly domain: A0A2K2A0U9, A0A2K2BDE4, A9PBK3_POPTR, B9GXA7_POPTR, B9HYZ8_POPTR, B9IFT3_POPTR
Multivesicular body membrane, and Snf7: A0A2K1ZAD4, A0A2K2CD39, A0A3N7F3Q6, B9GH53_POPTR, B9GVN3_POPTR, B9H1R8_POPTR, B9HKM9_POPTR, B9HQW8_POPTR, B9HVJ9_POPTR, B9HVY7_POPTR, B9N5E3_POPTR, U5FVC3_POPTR
Multivesicular body membrane, and Snf7: A0A2K2CD39, B9GVN3_POPTR, B9H1R8_POPTR, B9HVJ9_POPTR, B9HVY7_POPTR, U5FVC3_POPTR
ALIX V-shaped domain, and Magnesium-dependent phosphatase-1, eukaryotic/archaeal-type: A0A2K1X359, A0A2K1XFI1, A0A2K1YNR0, B9HIZ8_POPTR, B9HJ83_POPTR, B9HWA0_POPTR, U7E1L6_POPTR
Autophagy - other, and Autophagy of nucleus: POPTR_T099500, A0A2K1WMN8, A0A2K1WMT9, A0A2K1WYT2, A0A2K1X189, A0A2K1XK06, A0A2K1XK54, A0A2K1XW97, A0A2K1XZL3, A0A2K1YAC9, A0A2K1YPN6, A0A2K1Z5R5, A0A2K1ZES3, A0A2K1ZNU5, A0A2K2A2W0, A0A2K2ANE4, A0A2K2AQB6, A0A2K2AUJ4, A0A2K2B2J5, A0A2K2BD72, A0A2K2BKM5, POPTR_T173300, A0A2K2C6F4, A0A3N7EJP9, A0A3N7EQT1, A0A3N7FQL8, A0A3N7FQY9, A0A3N7FTK7, A0A3N7FWS5, A0A3N7H6J8, A0A3N7H7U5, CIPK10, A9PEE2_POPTR, A9PID1_POPTR, B9GKV2_POPTR, B9GPC9_POPTR, B9GR07_POPTR, B9H065_POPTR, B9H8K7_POPTR, B9HB54_POPTR, B9HC64_POPTR, B9HG97_POPTR, B9HXH0_POPTR, B9I2B5_POPTR, B9I960_POPTR, B9I9U1_POPTR, B9IDD2_POPTR, B9IG02_POPTR, B9IMA3_POPTR, B9MUX2_POPTR, B9MWW9_POPTR, U5FEL0_POPTR, U5FKV1_POPTR, U5GDA4_POPTR, POPTR_T034900, U7E162_POPTR, U7E317_POPTR
Autophagy - other, and Autophagy of nucleus: A0A2K1WMN8, A0A2K1WMT9, A0A2K1WYT2, A0A2K1X189, A0A2K1XK06, A0A2K1XK54, A0A2K1XW97, A0A2K1XZL3, A0A2K1YAC9, A0A2K1Z5R5, A0A2K1ZES3, A0A2K1ZNU5, A0A2K2A2W0, A0A2K2ANE4, A0A2K2AQB6, A0A2K2AUJ4, A0A2K2B2J5, A0A2K2BD72, A0A2K2BKM5, POPTR_T173300, A0A2K2C6F4, A0A3N7EJP9, A0A3N7EQT1, A0A3N7FQL8, A0A3N7FQY9, A0A3N7FTK7, A0A3N7FWS5, A0A3N7H6J8, A0A3N7H7U5, A9PEE2_POPTR, A9PID1_POPTR, B9GKV2_POPTR, B9GPC9_POPTR, B9GR07_POPTR, B9H065_POPTR, B9H8K7_POPTR, B9HB54_POPTR, B9HC64_POPTR, B9HG97_POPTR, B9HXH0_POPTR, B9I2B5_POPTR, B9I960_POPTR, B9I9U1_POPTR, B9IDD2_POPTR, B9IG02_POPTR, B9IMA3_POPTR, B9MWW9_POPTR, U5FEL0_POPTR, U5FKV1_POPTR, U5GDA4_POPTR, U7E162_POPTR, U7E317_POPTR
Autophagy - other, and Next to BRCA1, central domain: A0A2K1WMN8, A0A2K1WMT9, A0A2K1WYT2, A0A2K1X189, A0A2K1XK06, A0A2K1XK54, A0A2K1XW97, A0A2K1YAC9, A0A2K1Z5R5, A0A2K1ZES3, A0A2K1ZNU5, A0A2K2A2W0, A0A2K2ANE4, A0A2K2AQB6, A0A2K2AUJ4, A0A2K2B2J5, A0A2K2BD72, A0A2K2BKM5, POPTR_T173300, A0A2K2C6F4, A0A3N7EJP9, A0A3N7EQT1, A0A3N7FQL8, A0A3N7FQY9, A0A3N7FTK7, A0A3N7FWS5, A0A3N7H6J8, A0A3N7H7U5, A9PEE2_POPTR, A9PID1_POPTR, B9GKV2_POPTR, B9GPC9_POPTR, B9GR07_POPTR, B9H065_POPTR, B9H8K7_POPTR, B9HB54_POPTR, B9HC64_POPTR, B9HG97_POPTR, B9HXH0_POPTR, B9I2B5_POPTR, B9I960_POPTR, B9IDD2_POPTR, B9IG02_POPTR, B9IMA3_POPTR, B9MWW9_POPTR, U5FKV1_POPTR, U7E317_POPTR
Autophagy, and Next to BRCA1, central domain: A0A2K1WYT2, A0A2K1X189, A0A2K1XK06, A0A2K1XK54, A0A2K1XW97, A0A2K1YAC9, A0A2K1ZES3, A0A2K2A2W0, A0A2K2ANE4, A0A2K2AQB6, A0A2K2B2J5, A0A2K2BD72, POPTR_T173300, A0A3N7EJP9, A0A3N7EQT1, A0A3N7FQL8, A0A3N7FQY9, A0A3N7FTK7, A0A3N7FWS5, A0A3N7H6J8, A0A3N7H7U5, A9PEE2_POPTR, A9PID1_POPTR, B9GKV2_POPTR, B9GPC9_POPTR, B9GR07_POPTR, B9H065_POPTR, B9H8K7_POPTR, B9HG97_POPTR, B9HXH0_POPTR, B9I960_POPTR, B9MWW9_POPTR, U5FKV1_POPTR, U7E317_POPTR
Autophagy, and Next to BRCA1, central domain: A0A2K1WYT2, A0A2K1X189, A0A2K1XK06, A0A2K1XK54, A0A2K1XW97, A0A2K1YAC9, A0A2K1ZES3, A0A2K2A2W0, A0A2K2AQB6, A0A2K2B2J5, A0A2K2BD72, POPTR_T173300, A0A3N7EJP9, A0A3N7EQT1, A0A3N7FQL8, A0A3N7FTK7, A0A3N7FWS5, A9PEE2_POPTR, B9GKV2_POPTR, B9GPC9_POPTR, B9GR07_POPTR, B9H065_POPTR, B9H8K7_POPTR, B9HG97_POPTR, B9HXH0_POPTR, B9I960_POPTR, B9MWW9_POPTR, U5FKV1_POPTR
Autophagy, and Next to BRCA1, central domain: A0A2K1WYT2, A0A2K1XK06, A0A2K1XK54, A0A2K1ZES3, A0A2K2AQB6, A0A2K2B2J5, POPTR_T173300, A0A3N7EJP9, A0A3N7EQT1, A0A3N7FQL8, A0A3N7FTK7, A0A3N7FWS5, A9PEE2_POPTR, B9GKV2_POPTR, B9H065_POPTR, B9HXH0_POPTR, B9MWW9_POPTR
Atg8 ligase activity, and C-terminal protein lipidation: A0A2K1WYT2, A0A2K1XK54, A0A2K2AQB6, A0A2K2B2J5, POPTR_T173300, A0A3N7EJP9, A0A3N7FQL8, B9GKV2_POPTR, B9H065_POPTR, B9HXH0_POPTR, B9MWW9_POPTR
Isopeptide bond, and Autophagy-related protein 3: A0A2K1XK54, A0A2K2B2J5, POPTR_T173300, B9GKV2_POPTR, B9H065_POPTR, B9MWW9_POPTR
Next to BRCA1, central domain, and Lipoprotein: A0A2K1XK06, A0A2K1ZES3, A0A3N7EQT1, A0A3N7FTK7, A0A3N7FWS5, A9PEE2_POPTR
Phosphatidylinositol 3-kinase complex, class III, type I, and Autophagy-related protein 9: A0A2K1YAC9, A0A2K2A2W0, A0A2K2BD72, B9GR07_POPTR, B9H8K7_POPTR, B9I960_POPTR, U5FKV1_POPTR
Atg1/ULK1 kinase complex, and Atg2/VPS13, C-terminal: A0A2K1WMN8, A0A2K1WMT9, A0A2K1Z5R5, A0A2K1ZNU5, A0A2K2AUJ4, A0A2K2BKM5, A0A2K2C6F4, B9HB54_POPTR, B9HC64_POPTR, B9I2B5_POPTR, B9IDD2_POPTR, B9IG02_POPTR, B9IMA3_POPTR
Selective autophagy, and Serine/threonine-protein kinase Atg1-like: A0A2K1WMN8, A0A2K1WMT9, A0A2K1ZNU5, A0A2K2BKM5, B9HB54_POPTR, B9HC64_POPTR, B9IMA3_POPTR
Molybdenum cofactor biosynthesis, and Protein ufmylation: POPTR_T153500, A0A2K1WQV6, A0A2K1X6G8, A0A2K1XT72, A0A2K1Z1L0, A0A2K1ZX35, A0A2K1ZXI9, A0A2K2AE77, A0A2K2C2B3, A0A2K2C2H4, A0A3N7EEI3, POPTR_T035733, A0A3N7FU06, POPTR_T076900, A0A3N7GNJ1, A9PC65_POPTR, A9PCY0_POPTR, A9PFD7_POPTR, A9PHH5_POPTR, B9GFS6_POPTR, MOCS3, NCS6, B9H7B5_POPTR, B9HNH3_POPTR, B9HQF7_POPTR, B9I9T3_POPTR, B9IC87_POPTR, B9IF10_POPTR, B9IFB7_POPTR, B9IMW1_POPTR, B9MYQ3_POPTR, U5GT04_POPTR
Molybdenum cofactor biosynthesis, and Molybdopterin synthase/thiamin biosynthesis sulphur carrier, beta-grasp: POPTR_T153500, A0A2K1WQV6, A0A2K1X6G8, A0A2K1XT72, A0A2K1Z1L0, A0A2K1ZX35, A0A2K2AE77, A0A2K2C2B3, A0A3N7EEI3, POPTR_T035733, POPTR_T076900, A0A3N7GNJ1, A9PHH5_POPTR, B9GFS6_POPTR, MOCS3, NCS6, B9HQF7_POPTR, B9I9T3_POPTR, B9IC87_POPTR, B9IMW1_POPTR, B9MYQ3_POPTR, U5GT04_POPTR
Molybdopterin synthase complex, and Molybdopterin molybdotransferase activity: A0A2K1WQV6, A0A2K1X6G8, A0A2K1XT72, A0A2K1Z1L0, A0A2K2C2B3, A0A3N7EEI3, POPTR_T076900, B9GFS6_POPTR, B9HQF7_POPTR, B9MYQ3_POPTR
